Organism: Taibaiella lutea. Proteins placed by automatic annotation (unreviewed entries).

Member: UDP-3-O-(3-hydroxymyristoyl)glucosamine N-acyltransferase (EC 2.3.1.191). Genes: lpxD (F0919_03655, A0A5M6CNW3)
  a UDP-3-O-[(3R)-3-hydroxyacyl]-alpha-D-glucosamine + a (3R)-hydroxyacyl-[ACP] = a UDP-2-N,3-O-bis[(3R)-3-hydroxyacyl]-alpha-D-glucosamine + holo-[ACP] + H(+) [RHEA:53836]

Pathway: LPS lipid A biosynthesis (bacterial outer membrane biogenesis) in Taibaiella lutea.
